L-arginine degradation via AST pathway in Sphingomonas aerolata

Class: Amino-acid degradation. Proteins placed by automatic annotation (unreviewed entries).

Sub-pathway: L-glutamate and succinate from L-arginine
Step 2 of 5: N-succinylarginine dihydrolase (EC 3.5.3.23). Genes: astB (C8J24_3012, A0A2T4YN37)
  N(2)-succinyl-L-arginine + 2 H2O + 2 H(+) = N(2)-succinyl-L-ornithine + 2 NH4(+) + CO2 [RHEA:19533]
